Carbohydrate-active enzymes of one genome, by CAZy family (locus or protein name [GenBank protein]).
Glycoside Hydrolases (GH) in 37 proteins; GlycosylTransferases (GT) in 37 proteins; Polysaccharide Lyases (PL) in 4 proteins; Carbohydrate Esterases (CE) in 4 proteins; Auxiliary Activitys (AA) in 1 proteins; Carbohydrate-Binding Modules (CBM) in 6 proteins

GH3 (3): P0D95_28750 (BglX) [WEL81800.1]; P0D95_14685 (NagZ) [WEL85084.1]; P0D95_12895 (BglX) [WEL84771.1]
GH8 (1): P0D95_32820 [WEL82478.1]
GH13 (5): P0D95_24570 (TreS) [WEL81078.1]; P0D95_24575 [WEL81079.1]; P0D95_24520 [WEL81070.1]; P0D95_23155 (TreS) [WEL80838.1]; P0D95_11725 (TreC) [WEL84574.1]
GH17 (1): P0D95_29950 [WEL81993.1]
GH17+GT2 (1): P0D95_12175 [WEL84654.1]
GH19 (3): P0D95_20865 [WEL80461.1]; P0D95_24185 [WEL81014.1]; P0D95_32985 [WEL82505.1]
GH23 (4): P0D95_15255 [WEL85188.1]; P0D95_11755 (MltF) [WEL84578.1]; P0D95_14620 [WEL85073.1]; P0D95_14300 [WEL85014.1]
GH33 (2): P0D95_11405 [WEL84521.1]; P0D95_22250 [WEL80685.1]
GH39 (1): P0D95_28880 [WEL81822.1]
GH50 (1): P0D95_12555 [WEL84714.1]
GH73 (1): P0D95_30485 (FlgJ) [WEL82084.1]
GH77 (1): P0D95_24515 (MalQ) [WEL81069.1]
GH103 (2): P0D95_02150 [WEL82941.1]; P0D95_02190 (MltB) [WEL82947.1]
GH186 (1): P0D95_07930 [WEL83927.1]
GHnc (6): P0D95_25720 [WEL81284.1]; P0D95_07175 [WEL83802.1]; P0D95_26370 [WEL81399.1]; P0D95_22470 [WEL85583.1]; P0D95_30865 (MltG) [WEL82153.1]; P0D95_02185 [WEL82946.1]
GT1 (2): P0D95_25400 (fragment) [WEL81227.1]; P0D95_25405 (fragment) [WEL81228.1]
GT2 (9): P0D95_24550 [WEL81076.1]; P0D95_06860 (PgaC) [WEL83746.1]; P0D95_23320 (ArnC) [WEL80867.1]; P0D95_05865 (fragment) [WEL83578.1]; P0D95_00460 (Alg8) [WEL82661.1]; P0D95_08220 [WEL83978.1]; P0D95_08470 [WEL84024.1]; P0D95_28860 [WEL81818.1]; P0D95_15115 [WEL85164.1]
GT2+GTnc (1): P0D95_05860 (fragment) [WEL83577.1]
GT4 (7): P0D95_08410 [WEL84012.1]; P0D95_28890 [WEL81824.1]; P0D95_10790 [WEL84411.1]; P0D95_08465 [WEL84023.1]; P0D95_11000 [WEL84448.1]; P0D95_28875 [WEL81821.1]; P0D95_28885 [WEL81823.1]
GT5 (1): P0D95_24505 (GlgA) [WEL81067.1]
GT9 (2): P0D95_08400 (WaaF) [WEL84010.1]; P0D95_08405 (WaaC) [WEL84011.1]
GT19 (1): P0D95_12295 (LpxB) [WEL84669.1]
GT28 (1): P0D95_00675 (MurG) [WEL82698.1]
GT30 (1): P0D95_08515 (WaaA) [WEL84031.1]
GT35 (1): P0D95_07815 [WEL83905.1]
GT51 (2): P0D95_08095 [WEL83956.1]; P0D95_10090 (MrcB) [WEL84291.1]
GT83 (1): P0D95_23335 (ArnT) [WEL80869.1]
GT104 (1): P0D95_15375 (EarP) [WEL85209.1]
GT119 (2): P0D95_02195 (RodA) [WEL85451.1]; P0D95_00680 (FtsW) [WEL85671.1]
GT121 (1): P0D95_08475 [WEL84025.1]
GTnc (2): P0D95_20320 [WEL80362.1]; P0D95_25410 (fragment) [WEL81229.1]
PL1 (1): P0D95_22280 [WEL80691.1]
PL5 (1): P0D95_00490 [WEL82664.1]
PL7 (1): P0D95_03680 [WEL83196.1]
PL14 (1): P0D95_25420 [WEL81231.1]
CE4 (1): P0D95_15650 (PuuE) [WEL85256.1]
CE4+GH153 (1): P0D95_06855 (PgaB) [WEL83745.1]
CE9 (1): P0D95_11790 (NagA) [WEL84584.1]
CE11 (1): P0D95_00645 (LpxC) [WEL82693.1]
AA10 (1): P0D95_20170 [WEL80338.1]
CBM48+GH13 (3): P0D95_24510 (TreZ) [WEL81068.1]; P0D95_24530 (GlgX) [WEL81072.1]; P0D95_24565 (GlgB) [WEL81077.1]
CBM50 (3): P0D95_07415 (LysM) [WEL83840.1]; P0D95_08655 [WEL84056.1]; P0D95_12385 [WEL85510.1]

Name of this entry: Pseudomonas sp. CBSPCAW29.